Gluconeogenesis in Mycolicibacterium parafortuitum

Class: Carbohydrate biosynthesis. Proteins placed by automatic annotation (unreviewed entries).

Member: phosphoenolpyruvate carboxykinase (GTP) (EC 4.1.1.32). Genes: pckG (MPP7335_01226, A0A375YEI3)
  oxaloacetate + GTP = phosphoenolpyruvate + GDP + CO2 [RHEA:10388]
Member: fructose-bisphosphatase (EC 3.1.3.11). Genes: MPP7335_05375 (A0A375YR18)
  beta-D-fructose 1,6-bisphosphate + H2O = beta-D-fructose 6-phosphate + phosphate [RHEA:11064]
Member: pyruvate, water dikinase (EC 2.7.9.2). Genes: MPP7335_02151 (A0A375YH11)
  pyruvate + ATP + H2O = phosphoenolpyruvate + AMP + phosphate + 2 H(+) [RHEA:11364]
Member: glucose-6-phosphate isomerase (EC 5.3.1.9). Genes: pgi (MPP7335_05618, A0A375YS64)
  alpha-D-glucose 6-phosphate = beta-D-fructose 6-phosphate [RHEA:11816]
Member: triose-phosphate isomerase (EC 5.3.1.1). Genes: MPP7335_00851 (A0A375YDI7), tpiA (MPP7335_03589, A0A375YLB5)
  D-glyceraldehyde 3-phosphate = dihydroxyacetone phosphate [RHEA:18585]
Member: pyruvate carboxylase (EC 6.4.1.1). Genes: MPP7335_02975 (A0A375YJA5)
  hydrogencarbonate + pyruvate + ATP = oxaloacetate + ADP + phosphate + H(+) [RHEA:20844]
